Pathway: Citrate cycle (TCA cycle) - Lynx rufus (bobcat)
KEGG pathway lruf00020
Organism: Lynx rufus (bobcat) (Eukaryotes > Animals > Mammals > Carnivora)
Derived from the reference map by orthology, which does not show that the pathway is active here.
Class: Metabolism > Carbohydrate metabolism

The citrate cycle (TCA cycle, Krebs cycle) is an important aerobic pathway for the final steps of the oxidation of carbohydrates and fatty acids. The cycle starts with acetyl-CoA, the activated form of acetate, derived from glycolysis and pyruvate oxidation for carbohydrates and from beta oxidation of fatty acids. The two-carbon acetyl group in acetyl-CoA is transferred to the four-carbon compound of oxaloacetate to form the six-carbon compound of citrate. In a series of reactions two carbons in citrate are oxidized to CO2 and the reaction pathway supplies NADH for use in the oxidative phosphorylation and other metabolic processes. The pathway also supplies important precursor metabolites including 2-oxoglutarate. At the end of the cycle the remaining four-carbon part is transformed back to oxaloacetate. According to the genome sequence data, many organisms seem to lack genes for the full cycle, but contain genes for specific segments.

[Citrate cycle (TCA cycle, Krebs cycle) (module M00009, complete in this genome)]
1. Acetyl-CoA + Oxaloacetate <=> Citrate. Citrate + CoA <=> Acetyl-CoA + H2O + Oxaloacetate (R00351, EC 2.3.3.1). Catalysed by citrate synthase: CS (124501014).
2. Citrate <=> Isocitrate. Citrate <=> cis-Aconitate + H2O (R01325, EC 4.2.1.3). Catalysed by aconitate hydratase: ACO1 (124501229), ACO2 (124501265). Then: Isocitrate <=> cis-Aconitate + H2O (R01900, EC 4.2.1.3). Catalysed by aconitate hydratase: ACO1, ACO2. Alternatively: Citrate <=> Isocitrate (R01324, EC 4.2.1.3). Catalysed by aconitate hydratase: ACO1, ACO2.
3. Isocitrate => 2-Oxoglutarate. Isocitrate + NADP+ <=> Oxalosuccinate + NADPH + H+ (R01899, EC 1.1.1.42). Catalysed by isocitrate dehydrogenase: IDH2 (124517345), IDH1 (124515930). Then: Oxalosuccinate <=> 2-Oxoglutarate + CO2 (R00268, EC 1.1.1.42). Catalysed by isocitrate dehydrogenase: IDH2, IDH1. Alternatively: Isocitrate + NADP+ <=> 2-Oxoglutarate + CO2 + NADPH + H+ (R00267, EC 1.1.1.42). Catalysed by isocitrate dehydrogenase: IDH2, IDH1. Alternatively: Isocitrate + NAD+ <=> 2-Oxoglutarate + CO2 + NADH + H+ (R00709, EC 1.1.1.41). Catalysed by isocitrate dehydrogenase (NAD+): IDH3B (124503537), IDH3G (124525854), 124505462, IDH3A (124527854).
4. 2-Oxoglutarate + Enzyme N6-(lipoyl)lysine => [Dihydrolipoyllysine-residue succinyltransferase] S-succinyldihydrolipoyllysine. 2-Oxoglutarate + Thiamin diphosphate <=> 3-Carboxy-1-hydroxypropyl-ThPP + CO2 (R00621, EC 1.2.4.2). Catalysed by 2-oxoglutarate dehydrogenase E1 component: OGDHL (124506678), OGDH (124522952). Then: 3-Carboxy-1-hydroxypropyl-ThPP + Enzyme N6-(lipoyl)lysine <=> [Dihydrolipoyllysine-residue succinyltransferase] S-succinyldihydrolipoyllysine + Thiamin diphosphate (R03316, EC 1.2.4.2). Catalysed by 2-oxoglutarate dehydrogenase E1 component: OGDHL, OGDH. Alternatively: 2-Oxoglutarate + Enzyme N6-(lipoyl)lysine <=> [Dihydrolipoyllysine-residue succinyltransferase] S-succinyldihydrolipoyllysine + CO2 (R01700, EC 1.2.4.2). Catalysed by 2-oxoglutarate dehydrogenase E1 component: OGDHL, OGDH.
5. [Dihydrolipoyllysine-residue succinyltransferase] S-succinyldihydrolipoyllysine <=> Succinyl-CoA + Enzyme N6-(dihydrolipoyl)lysine. Succinyl-CoA + Enzyme N6-(dihydrolipoyl)lysine <=> CoA + [Dihydrolipoyllysine-residue succinyltransferase] S-succinyldihydrolipoyllysine (R02570, EC 2.3.1.61). Catalysed by 2-oxoglutarate dehydrogenase E2 component (dihydrolipoamide succinyltransferase): DLST (124512641).
6. Enzyme N6-(dihydrolipoyl)lysine <=> Enzyme N6-(lipoyl)lysine. Enzyme N6-(dihydrolipoyl)lysine + NAD+ <=> Enzyme N6-(lipoyl)lysine + NADH + H+ (R07618, EC 1.8.1.4). Catalysed by dihydrolipoyl dehydrogenase: DLD (124524349).
7. Succinyl-CoA <=> Succinate. GTP + Succinate + CoA <=> GDP + Orthophosphate + Succinyl-CoA (R00432, EC 6.2.1.4). Catalysed by succinyl-CoA synthetase alpha subunit: SUCLG1 (124503529); succinyl-CoA synthetase beta subunit: SUCLA2 (124512305), SUCLG2 (124522943). Alternatively: ITP + Succinate + CoA <=> IDP + Orthophosphate + Succinyl-CoA (R00727, EC 6.2.1.4). Catalysed by succinyl-CoA synthetase alpha subunit: SUCLG1; succinyl-CoA synthetase beta subunit: SUCLA2, SUCLG2.
8. Succinate <=> Fumarate. Quinone + Succinate <=> Hydroquinone + Fumarate (R02164, EC 1.3.5.1). Catalysed by succinate dehydrogenase (ubiquinone) flavoprotein subunit: SDHA (124522872); succinate dehydrogenase (ubiquinone) iron-sulfur subunit: SDHB (124514664); succinate dehydrogenase (ubiquinone) cytochrome b560 subunit: SDHC (124521884); succinate dehydrogenase (ubiquinone) membrane anchor subunit: SDHD (124504884).
9. Fumarate <=> (S)-Malate. (S)-Malate <=> Fumarate + H2O (R01082, EC 4.2.1.2). Catalysed by fumarate hydratase, class II: FH (124510262).
10. (S)-Malate <=> Oxaloacetate. (S)-Malate + NAD+ <=> Oxaloacetate + NADH + H+ (R00342, EC 1.1.1.37). Catalysed by malate dehydrogenase: MDH1 (124503709); malate dehydrogenase: MDH2 (124519253).

[Pyruvate oxidation, pyruvate => acetyl-CoA (module M00307, complete in this genome)]
1. Pyruvate + Thiamin diphosphate => 2-(alpha-Hydroxyethyl)thiamine diphosphate. Pyruvate + Thiamin diphosphate <=> 2-(alpha-Hydroxyethyl)thiamine diphosphate + CO2 (R00014, EC 1.2.4.1). Catalysed by pyruvate dehydrogenase E1 component subunit alpha: PDHA2 (124521338), PDHA1 (124509400); pyruvate dehydrogenase E1 component subunit beta: 124513865, PDHB (124522839).
2. 2-(alpha-Hydroxyethyl)thiamine diphosphate + Enzyme N6-(lipoyl)lysine <=> [Dihydrolipoyllysine-residue acetyltransferase] S-acetyldihydrolipoyllysine + Thiamin diphosphate (R03270, EC 1.2.4.1). Catalysed by pyruvate dehydrogenase E1 component subunit alpha: PDHA2, PDHA1; pyruvate dehydrogenase E1 component subunit beta: 124513865, PDHB.
3. [Dihydrolipoyllysine-residue acetyltransferase] S-acetyldihydrolipoyllysine <=> Acetyl-CoA + Enzyme N6-(dihydrolipoyl)lysine. Acetyl-CoA + Enzyme N6-(dihydrolipoyl)lysine <=> CoA + [Dihydrolipoyllysine-residue acetyltransferase] S-acetyldihydrolipoyllysine (R02569, EC 2.3.1.12). Catalysed by pyruvate dehydrogenase E2 component (dihydrolipoyllysine-residue acetyltransferase): DLAT (124505613).
Alternative to steps 1-3: Pyruvate => Acetyl-CoA. Pyruvate + CoA + NAD+ <=> Acetyl-CoA + CO2 + NADH + H+ (R00209, EC 1.2.1.104). Catalysed by pyruvate dehydrogenase E1 component subunit alpha: PDHA2, PDHA1; pyruvate dehydrogenase E1 component subunit beta: 124513865, PDHB; dihydrolipoyl dehydrogenase: DLD; pyruvate dehydrogenase E2 component (dihydrolipoyllysine-residue acetyltransferase): DLAT.
4. Enzyme N6-(dihydrolipoyl)lysine <=> Enzyme N6-(lipoyl)lysine. Reaction R07618 (DLD), as in step 6 of module M00009.

[Further reactions]
Acetyl-CoA + Oxaloacetate <=> Citrate. ATP + Citrate + CoA <=> ADP + Orthophosphate + Acetyl-CoA + Oxaloacetate (R00352, EC 2.3.3.8). Catalysed by ATP citrate (pro-S)-lyase: ACLY (124522140).
Oxaloacetate => Phosphoenolpyruvate. GTP + Oxaloacetate <=> GDP + Phosphoenolpyruvate + CO2 (R00431, EC 4.1.1.32). Catalysed by phosphoenolpyruvate carboxykinase (GTP): PCK1 (124504096), PCK2 (124508838).
Oxaloacetate => Phosphoenolpyruvate. ITP + Oxaloacetate <=> IDP + Phosphoenolpyruvate + CO2 (R00726, EC 4.1.1.32). Catalysed by phosphoenolpyruvate carboxykinase (GTP): PCK1, PCK2.
Pyruvate => Oxaloacetate. ATP + Pyruvate + HCO3- <=> ADP + Orthophosphate + Oxaloacetate (R00344, EC 6.4.1.1). Catalysed by pyruvate carboxylase: PC (124505232).

[Compounds on the reference map, across all species]
Pyruvate; Acetyl-CoA; 2-Oxoglutarate; Oxaloacetate; Succinate; Thiamin diphosphate; Phosphoenolpyruvate; Succinyl-CoA; Fumarate; (S)-Malate; Citrate; Isocitrate; cis-Aconitate; 2-(alpha-Hydroxyethyl)thiamine diphosphate; Oxalosuccinate; 3-Carboxy-1-hydroxypropyl-ThPP; Enzyme N6-(lipoyl)lysine; Enzyme N6-(dihydrolipoyl)lysine; [Dihydrolipoyllysine-residue succinyltransferase] S-succinyldihydrolipoyllysine; [Dihydrolipoyllysine-residue acetyltransferase] S-acetyldihydrolipoyllysine

[Modules complete in this genome]
Citrate cycle, first carbon oxidation, oxaloacetate => 2-oxoglutarate (M00010)
Citrate cycle, second carbon oxidation, 2-oxoglutarate => oxaloacetate (M00011)
Gluconeogenesis, oxaloacetate => fructose-6P (M00003)
Citrate cycle (TCA cycle, Krebs cycle) (M00009)
Pyruvate oxidation, pyruvate => acetyl-CoA (M00307)

[Related pathways]
Glycolysis / Gluconeogenesis; Ascorbate and aldarate metabolism; Fatty acid biosynthesis; Fatty acid elongation; Fatty acid degradation; Oxidative phosphorylation; Arginine biosynthesis; Alanine, aspartate and glutamate metabolism; Valine, leucine and isoleucine degradation; Tyrosine metabolism; D-Amino acid metabolism; Glyoxylate and dicarboxylate metabolism
